Gut microbiome atlas model msp_0807: Propanoate metabolism
Organism: unclassified Clostridiales 4 (metagenomic species pangenome msp_0807)
6 reactions.
The model file names no subsystems; reactions are grouped by the subsystem or pathway that their identifiers have in BiGG, VMH, KEGG or MetaCyc, so a group may be only a fragment of its pathway.

1. 2-Hydroxybutyrate:NAD+ oxidoreductase (rxn00741), EC 1.1.1.27
   NADH + H+ + 2-Oxobutyrate → NAD + 2-Hydroxybutyrate  (cytosol)

2. Glycerone-phosphate phospho-lyase (rxn00748), EC 4.2.3.3
   Glycerone-phosphate → Phosphate + H+ + 2-Oxopropanal  (cytosol)

3. Propane-1,2-diol:NAD+ oxidoreductase (rxn01615), EC 1.1.1.77
   NADH + H+ + L-Lactaldehyde → NAD + 1,2-Propanediol  (cytosol)

4. Acetyl-CoA:formate C-acetyltransferase (rxn04794), EC 2.3.1.54
   CoA + 2-Oxobutyrate → Formate + Propionyl-CoA  (cytosol)

5. acetyl-CoA:phosphate acetyltransferase (rxn00670), EC 2.3.1.8
   Phosphate + H+ + Propionyl-CoA ⇌ CoA + Propionyl phosphate  (cytosol)

6. ATP:acetate phosphotransferase (rxn00985), EC 2.7.2.1, 2.7.2.15
   ADP + Propionyl phosphate → ATP + H+ + Propionate  (cytosol)